EMBL GEMs Micromonospora narathiwatensis DSM 45248: Methylglyoxal Metabolism
Organism: Micromonospora narathiwatensis DSM 45248
4 reactions and 9 genes.
The model file names no subsystems; reactions are grouped by the subsystem or pathway that their identifiers have in BiGG, VMH, KEGG or MetaCyc, so a group may be only a fragment of its pathway.

1. Methylglyoxal synthase (MGSA), EC 4.2.3.3
   Dihydroxyacetone phosphate => Methylglyoxal + Phosphate  (cytosol)
   Genes: WP_091202242.1 (can also be spontaneous)

2. Aldose reductase (methylglyoxal) (ALR2), EC 1.1.1.-
   H+ + Methylglyoxal + Nicotinamide adenine dinucleotide phosphate - reduced => Acetol + Nicotinamide adenine dinucleotide phosphate  (cytosol)
   Genes: WP_091200576.1 or WP_091201439.1 or WP_091201647.1 or WP_091202944.1

3. Lactoylglutathione lyase (LGTHL), EC 4.4.1.5
   Reduced glutathione + Methylglyoxal => (R)-S-Lactoylglutathione  (cytosol)
   Genes: WP_091191288.1 or WP_091192948.1

4. Hydroxyacylglutathione hydrolase (GLYOX), EC 3.1.2.6
   H2O + (R)-S-Lactoylglutathione => Reduced glutathione + H+ + D-Lactate  (cytosol)
   Genes: WP_091194287.1 or WP_091202442.1

Genes: WP_091200576.1, WP_091201439.1, WP_091201647.1, WP_091202944.1, WP_091194287.1, WP_091202442.1, WP_091191288.1, WP_091192948.1, WP_091202242.1